Organism: Brachypodium distachyon

Inferred computationally, by protein orthology, from the curated rice pathway; names of forms and residue numbers follow that pathway's proteins.

Steps (the source gives no order):

(1) Conversion of HPP to HGTA
HPP + O2 => CO2 + HGTA
Location: cytosol
Catalysed by: LOC100841334, 4-hydroxyphenylpyruvate dioxygenase activity (EC 1.13.11.27)
Where:
  HPP = 3-(4-hydroxyphenyl)pyruvate
  HGTA = homogentisate
Follows, from another pathway: Tyrosine aminotransferase
Leads on, in another pathway, to: Homogentisate 1,2-dioxygenase

(2) Conversion of gamma-tocopherol to alpha-tocopherol
AdoMet + gamma-tocopherol => AdoHcy + alpha-tocopherol
Location: chloroplast stroma
Where:
  AdoMet = S-adenosyl-L-methionine zwitterion
  AdoHcy = S-adenosyl-L-homocysteine zwitterion
  alpha-tocopherol = (R,R,R)-alpha-tocopherol

(3) Conversion of delta-tocopherol to beta-tocopherol
delta-tocopherol + AdoMet => beta-tocopherol + AdoHcy
Location: chloroplast stroma
Catalysed by: LOC100836877, tocopherol C-methyltransferase activity (EC 2.1.1.95)

Genes (2): LOC100836877, LOC100841334

Name of the pathway: Vitamin E biosynthesis
Plant Reactome R-BDI-1119287; GO: vitamin E biosynthetic process (GO:0010189)

Parent pathway: Cofactor biosyntheses